RNA processing > mRNA silencing > transacting siRNA pathway > DRB4-DRB7.1 dsRNA-binding regulator complex
Helianthus annuus, MapMan bin assignment (PLAZA 5.0)

Identifier: 16.9.1.4
Parent bin: RNA processing > mRNA silencing > transacting siRNA pathway
Child terms with annotated genes: RNA processing > mRNA silencing > transacting siRNA pathway > DRB4-DRB7.1 dsRNA-binding regulator complex > component DRB4 (1)

RNA processing > mRNA silencing > transacting siRNA pathway > DRB4-DRB7.1 dsRNA-binding regulator complex > component DRB4 (1):
- HanXRQChr11g0348881
